Cell cycle organisation > cell cycle control > cyclin-dependent regulation > cyclin activities > cyclin (CYCA)
Allium sativum, MapMan bin assignment (PLAZA 5.0)

Identifier: 13.1.1.1.1
Parent bin: Cell cycle organisation > cell cycle control > cyclin-dependent regulation > cyclin activities

Genes assigned to this bin (17):
- Asa6G03498
- Asa8G03556
- Asa6G06919
- Asa5G03611
- Asa6G04579
- Asa5G01276
- Asa7G03784
- Asa4G03144
- Asa6G01003
- Asa3G01257
- Asa6G06917
- Asa7G03034
- Asa7G01534
- Asa6G03500
- Asa7G03033
- Asa1G01263
- Asa0G01157
